L-valine biosynthesis in Carpinus fangiana

Class: Amino-acid biosynthesis. Proteins placed by automatic annotation (unreviewed entries).

Sub-pathway: L-valine from pyruvate
Step 1 of 4: acetolactate synthase (EC 2.2.1.6). Genes: FH972_021667 (A0A5N6KPZ3), FH972_018790 (A0A5N6RRG8)
  2 pyruvate + H(+) = (2S)-2-acetolactate + CO2 [RHEA:25249]
Step 2 of 4: ketol-acid reductoisomerase (NADP(+)) (EC 1.1.1.86); ketol-acid reductoisomerase [NAD(P)(+)] (EC 1.1.1.383). Genes: FH972_025382 (A0A5N6L3F8), FH972_000602 (A0A5N6Q9A9)
  (2R)-2,3-dihydroxy-3-methylbutanoate + NADP(+) = (2S)-2-acetolactate + NADPH + H(+) [RHEA:22068]
  (2R,3R)-2,3-dihydroxy-3-methylpentanoate + NADP(+) = (S)-2-ethyl-2-hydroxy-3-oxobutanoate + NADPH + H(+) [RHEA:13493]
Step 3 of 4: dihydroxy-acid dehydratase (EC 4.2.1.9). Genes: FH972_023857 (A0A5N6KWE9), FH972_024412 (A0A5N6KXY9), FH972_014896 (A0A5N6RB44)
  (2R)-2,3-dihydroxy-3-methylbutanoate = 3-methyl-2-oxobutanoate + H2O [RHEA:24809]
  (2R,3R)-2,3-dihydroxy-3-methylpentanoate = (S)-3-methyl-2-oxopentanoate + H2O [RHEA:27694]

Not placed at a step:
Other members. Genes: FH972_022470 (A0A5N6KUL6), FH972_026009 (A0A5N6L5B0), FH972_006228 (A0A5N6QRM6), FH972_008493 (A0A5N6QYU6)
